Organism: Homo sapiens

Predicted complexes listed under this subunit:
1. [this subunit], MAGED2 [hu.MAP3]
2. [this subunit], NAP1L4 [hu.MAP3]
3. [this subunit], RIC8B, MAGED2 [hu.MAP3]
4. TIMM44, [this subunit], MAGED2 [hu.MAP3]
5. TIMM44, [this subunit], RIC8B, MAGED2 [hu.MAP3]

Subunit: GNAL